Organism: Triticum dicoccoides

Inferred computationally, by protein orthology, from the curated rice pathway; names of forms and residue numbers follow that pathway's proteins.

Steps in order:

1. Cyanate lyase
HCO3- + cyanate + H+ → CO2 + carbamate
Compartment: cytosol
Catalysed by: Homologues of Cyanate hydratase (LOC_Os10g33270), cyanate hydratase activity (EC 4.2.1.104)
Where:
  HCO3- = hydrogencarbonate
  Homologues of Cyanate hydratase (LOC_Os10g33270) = any of TRIDC4BG050820, TRIDC1AG022920, TRIDC4AG001080
Next: step 2

2. carbonic anhydrase
CO2 + H2O → HCO3-
Compartment: cytosol
Catalysed by: carbonate dehydratase, carbonate dehydratase activity (EC 4.2.1.1)
Where:
  carbonate dehydratase = any of Homologues of bifunctional monodehydroascorbate reductase and carbonic anhydrasenectarin-3 precursor (LOC_OS02G33030), Homologues of bifunctional monodehydroascorbate reductase and carbonic anhydrasenectarin-3 precursor (LOC_OS04G33660), Homologues of bifunctional monodehydroascorbate reductase and carbonic anhydrasenectarin-3 precursor (LOC_OS08G36630), Homologues of bifunctional monodehydroascorbate reductase and carbonic anhydrasenectarin-3 precursor (LOC_OS12G05730), Homologues of carbonic anhydrase (LOC_OS01G45274), Homologues of carbonic anhydrase (LOC_OS09G28910)
  Homologues of bifunctional monodehydroascorbate reductase and carbonic anhydrasenectarin-3 precursor (LOC_OS02G33030) = any of TRIDC5BG046340, TRIDC5AG042470, TRIDC5AG042450
  Homologues of bifunctional monodehydroascorbate reductase and carbonic anhydrasenectarin-3 precursor (LOC_OS04G33660) = any of LOC119355088, LOC119364215
  Homologues of bifunctional monodehydroascorbate reductase and carbonic anhydrasenectarin-3 precursor (LOC_OS08G36630) = any of TRIDC7AG010220, LOC119287799, TRIDC7AG069770, TRIDC7AG010260, TRIDC4AG058420, TRIDC7BG064200, TRIDC7AG010250, TRIDC7AG010230, TRIDC4AG058460
  Homologues of bifunctional monodehydroascorbate reductase and carbonic anhydrasenectarin-3 precursor (LOC_OS12G05730) = any of TRIDC1AG065060, TRIDC1BG074300
  Homologues of carbonic anhydrase (LOC_OS01G45274) = any of LOC119330221, TRIDC3BG038850, LOC119330219, LOC119337475
  Homologues of carbonic anhydrase (LOC_OS09G28910) = any of TRIDC5AG038500, LOC119310235

Genes (25): LOC119287799, LOC119310235, LOC119330219, LOC119330221, LOC119337475, LOC119355088, LOC119364215, TRIDC1AG022920, TRIDC1AG065060, TRIDC1BG074300, TRIDC3BG038850, TRIDC4AG001080, TRIDC4AG058420, TRIDC4AG058460, TRIDC4BG050820, TRIDC5AG038500, TRIDC5AG042450, TRIDC5AG042470, TRIDC5BG046340, TRIDC7AG010220, TRIDC7AG010230, TRIDC7AG010250, TRIDC7AG010260, TRIDC7AG069770, TRIDC7BG064200

Pathway: Cyanate degradation
Plant Reactome R-TDI-1119586; GO: cyanate catabolic process (GO:0009440)

Part of: Inorganic nutrients metabolism